A KEGG organism pathway
Organism: Mycobacterium lentiflavum (Prokaryotes > Bacteria > Actinomycetota > Mycobacterium)
The steps and any description are KEGG's general ones. This genome's genes are matched to them by orthology.

Reaction sequence 1
(1) Acetyl-CoA <=> Acetyl phosphate. Acetyl-CoA + Orthophosphate <=> CoA + Acetyl phosphate (R00230, EC 2.3.1.8). Catalysed by phosphate acetyltransferase: pta (MJO58_03250).
(2) Acetyl phosphate <=> Acetate. ATP + Acetate <=> ADP + Acetyl phosphate (R00315, EC 2.7.2.1). Catalysed by acetate kinase: MJO58_03255.

Reaction sequence 2 (genes listed for only part of it)
(1) Acetyl-CoA => Pyruvate. 2 Reduced ferredoxin + Acetyl-CoA + CO2 + 2 H+ <=> 2 Oxidized ferredoxin + Pyruvate + CoA (R01196, EC 1.2.7.11). Catalysed by 2-oxoglutarate/2-oxoacid ferredoxin oxidoreductase subunit alpha: MJO58_19060; 2-oxoglutarate/2-oxoacid ferredoxin oxidoreductase subunit beta: MJO58_19055.
(2) Pyruvate => Phosphoenolpyruvate. ATP + Pyruvate + H2O <=> AMP + Phosphoenolpyruvate + Orthophosphate (R00199, EC 2.7.9.2). Catalysed by pyruvate, water dikinase: ppsA (MJO58_15505). Alternatively: ATP + Pyruvate + Orthophosphate <=> AMP + Phosphoenolpyruvate + Diphosphate (R00206, EC 2.7.9.1). Catalysed by pyruvate, orthophosphate dikinase: MJO58_21305.
(3) Phosphoenolpyruvate => Oxaloacetate. Orthophosphate + Oxaloacetate <=> H2O + Phosphoenolpyruvate + CO2 (R00345, EC 4.1.1.31). Catalysed by phosphoenolpyruvate carboxylase: ppc (MJO58_11255).
* Alternative to steps 2-3: Pyruvate => Oxaloacetate. ATP + Pyruvate + HCO3- <=> ADP + Orthophosphate + Oxaloacetate (R00344, EC 6.4.1.1). Catalysed by pyruvate carboxylase: MJO58_08735.
(4) Oxaloacetate => (S)-Malate. (S)-Malate + NAD+ <=> Oxaloacetate + NADH + H+ (R00342, EC 1.1.1.37). Catalysed by malate dehydrogenase: MJO58_20675.
(5) (S)-Malate <=> Fumarate. (S)-Malate <=> Fumarate + H2O (R01082, EC 4.2.1.2). Catalysed by fumarate hydratase, class II: MJO58_21465.
(6) Fumarate <=> Succinate. Quinone + Succinate <=> Hydroquinone + Fumarate (R02164, EC 1.3.5.1). Catalysed by succinate dehydrogenase flavoprotein subunit: MJO58_02380, sdhA (MJO58_05830); succinate dehydrogenase iron-sulfur subunit: MJO58_02375, MJO58_05825; succinate dehydrogenase cytochrome b subunit: sdhC (MJO58_05840); succinate dehydrogenase membrane anchor subunit: MJO58_05835.
(7) Succinate => Succinyl-CoA. ATP + Succinate + CoA <=> ADP + Orthophosphate + Succinyl-CoA (R00405, EC 6.2.1.5). Catalysed by succinyl-CoA synthetase alpha subunit: sucD (MJO58_22805); succinyl-CoA synthetase beta subunit: sucC (MJO58_22810).
(8) Succinyl-CoA => 2-Oxoglutarate. 2 Reduced ferredoxin + Succinyl-CoA + CO2 + 2 H+ <=> 2 Oxidized ferredoxin + 2-Oxoglutarate + CoA (R01197, EC 1.2.7.11, 1.2.7.3). Catalysed by 2-oxoglutarate/2-oxoacid ferredoxin oxidoreductase subunit alpha: MJO58_19060; 2-oxoglutarate/2-oxoacid ferredoxin oxidoreductase subunit beta: MJO58_19055.
(9) 2-Oxoglutarate => Isocitrate. Isocitrate + NADP+ <=> 2-Oxoglutarate + CO2 + NADPH + H+ (R00267, EC 1.1.1.42). Catalysed by isocitrate dehydrogenase: MJO58_05735, MJO58_05740.
(10) Isocitrate => cis-Aconitate. Isocitrate <=> cis-Aconitate + H2O (R01900, EC 4.2.1.3). Catalysed by aconitate hydratase: MJO58_11420.
(11) cis-Aconitate => Citrate. Citrate <=> cis-Aconitate + H2O (R01325, EC 4.2.1.3). Catalysed by aconitate hydratase: MJO58_11420.
(12) Citrate => (3S)-Citryl-CoA. Reaction R01322. No gene is listed for this step.
(13) (3S)-Citryl-CoA => Oxaloacetate + Acetyl-CoA. Reaction R00354. No gene is listed for this step.

Further reactions
* Acetyl-CoA => Malonyl-CoA. ATP + Acetyl-CoA + HCO3- <=> ADP + Orthophosphate + Malonyl-CoA (R00742, EC 6.4.1.2). Catalysed by acetyl-CoA carboxylase biotin carboxyl carrier protein: MJO58_06560.
* (S)-Methylmalonyl-CoA => (R)-Methylmalonyl-CoA. (R)-Methylmalonyl-CoA <=> (S)-Methylmalonyl-CoA (R02765, EC 5.1.99.1). Catalysed by methylmalonyl-CoA/ethylmalonyl-CoA epimerase: mce (MJO58_20055).
* (R)-Methylmalonyl-CoA <=> Succinyl-CoA (R00833, EC 5.4.99.2). Catalysed by methylmalonyl-CoA mutase: mutA (MJO58_11515), scpA (MJO58_11520); methylmalonyl-CoA mutase, N-terminal domain: MJO58_23970; methylmalonyl-CoA mutase, C-terminal domain: MJO58_23965.
* 2-Methylfumaryl-CoA <=> 3-Methylfumaryl-CoA (R09283, EC 5.4.1.3). Catalysed by 2-methylfumaryl-CoA isomerase: MJO58_19890.
* Acetoacetyl-CoA => Acetyl-CoA. 2 Acetyl-CoA <=> CoA + Acetoacetyl-CoA (R00238, EC 2.3.1.9). Catalysed by acetyl-CoA C-acetyltransferase: MJO58_02355, MJO58_07855, MJO58_13130, MJO58_13890, MJO58_17595, MJO58_19895, MJO58_20050, MJO58_21575, MJO58_22800, MJO58_23065, MJO58_23345, MJO58_23905, MJO58_24840.
* 10-Formyltetrahydrofolate => 5,10-Methenyltetrahydrofolate. 5,10-Methenyltetrahydrofolate + H2O <=> 10-Formyltetrahydrofolate + H+ (R01655, EC 3.5.4.9). Catalysed by methylenetetrahydrofolate dehydrogenase (NADP+) / methenyltetrahydrofolate cyclohydrolase: MJO58_05685.
* 5,10-Methenyltetrahydrofolate => 5,10-Methylenetetrahydrofolate. 5,10-Methylenetetrahydrofolate + NADP+ <=> 5,10-Methenyltetrahydrofolate + NADPH (R01220, EC 1.5.1.5). Catalysed by methylenetetrahydrofolate dehydrogenase (NADP+) / methenyltetrahydrofolate cyclohydrolase: MJO58_05685.
* Acetate => Acetyl-CoA. ATP + Acetate + CoA <=> AMP + Diphosphate + Acetyl-CoA (R00235, EC 6.2.1.1). Catalysed by acetyl-CoA synthetase: acsA (MJO58_15265), acs (MJO58_25580).

This pathway is Carbon fixation pathways in prokaryotes - Mycobacterium lentiflavum.
KEGG pathway mlw00720
Class: Metabolism > Energy metabolism

Modules complete in this genome
* Phosphate acetyltransferase-acetate kinase pathway, acetyl-CoA => acetate (M00579)
